MapMan bin: Protein biosynthesis > translation elongation > eEF2 mRNA-translocation factor activity > regulatory eEF2 diphthamide-modification > diphthamide biosynthesis protein (DPH2)
Species: Setaria viridis
Database: MapMan bin assignment (PLAZA 5.0)
Identifier: 17.5.2.2.2
Parent bin: Protein biosynthesis > translation elongation > eEF2 mRNA-translocation factor activity > regulatory eEF2 diphthamide-modification

Genes assigned to this bin (1):
- LOC117862015 (uncharacterized LOC117862015)
